Citrate cycle (TCA cycle) in unclassified Lachnospiraceae (metagenomic species pangenome msp_1428)
Subsystem of Gut microbiome atlas model msp_1428, a genome-scale metabolic model of unclassified Lachnospiraceae (metagenomic species pangenome msp_1428). It holds 4 reactions.
The model file names no subsystems; reactions are grouped by the subsystem or pathway that their identifiers have in BiGG, VMH, KEGG or MetaCyc, so a group may be only a fragment of its pathway.

1. Pyruvate:carbon-dioxide ligase (ADP-forming) (rxn00250), EC 6.4.1.1
   ATP + Pyruvate + H2CO3 <-> ADP + Phosphate + Oxaloacetate + H+  (cytosol)

2. Citrate oxaloacetate-lyase ((pro-3S)-CH2COO- -> acetyl-CoA) (rxn00256), EC 2.3.3.1, 2.3.3.3, 4.1.3.7
   H2O + Acetyl-CoA + Oxaloacetate -> CoA + H+ + Citrate  (cytosol)

3. (S)-Malate hydro-lyase (rxn00799), EC 4.2.1.2
   L-Malate <-> H2O + Fumarate  (cytosol)

4. Succinate:ubiquinone oxidoreductase (rxn06109), EC 1.3.5.1
   Succinate + Q <-> Fumarate + QH2  (cytosol)